Organism: Rattus norvegicus (translated from human by orthology)
Modification: phosphorylation
Evidence: text mining, prediction, high-throughput screens or automatic expansion of pathway diagrams; not curated as such by hand; the effect may be indirect

Proteins and sites reported downstream:
1. Hspb1: Ser86 [REACH; PMID 22800433]

Upstream protein: Igf2bp1
Protein name: Insulin-like growth factor 2 mRNA-binding protein 1